Target: Ackr4
Organism: Mus musculus (translated from human by orthology)
Identifier: Q924I3
Protein name: Atypical chemokine receptor 4

Regulation collected from pathway and interaction resources:
1. Ccl11 (Eotaxin) activates Ackr4 [CellChatDB, CellTalkDB, Cellinker, DIP, EMBRACE, Fantom5, HPRD, InnateDB, KEGG, Ramilowski2015, SPIKE, connectomeDB2020, iTALK; PMID 26740381, 10734104, 9364936, 9405404, 16189514]
2. Ccl19 (C-C motif chemokine 19) activates Ackr4 [CellChatDB, CellPhoneDB, CellTalkDB, Fantom5, Guide2Pharma, HPRD, ICELLNET, InnateDB, KEGG, Ramilowski2015, SIGNOR, SPIKE, connectomeDB2020, iTALK, scConnect; PMID 23341447, 10706668, 22633458, 11, 16189514]
3. Ccl21a (C-C motif chemokine 21a) activates Ackr4 [CellChatDB, CellPhoneDB, CellTalkDB, Fantom5, Guide2Pharma, HPRD, ICELLNET, InnateDB, KEGG, Ramilowski2015, SIGNOR, SPIKE, connectomeDB2020, iTALK, scConnect; PMID 23341447, 10706668, 22633458, 11, 16713569]
4. Ccl21b (C-C motif chemokine 21b) activates Ackr4 [CellChatDB, CellPhoneDB, CellTalkDB, Fantom5, Guide2Pharma, HPRD, ICELLNET, InnateDB, KEGG, Ramilowski2015, SIGNOR, SPIKE, connectomeDB2020, iTALK, scConnect; PMID 23341447, 10706668, 22633458, 11, 16713569]
5. Ccl7 (C-C motif chemokine 7) activates Ackr4 [CellChatDB, CellTalkDB, Cellinker, DIP, EMBRACE, Fantom5, HPRD, InnateDB, KEGG, Ramilowski2015, SPIKE, connectomeDB2020, iTALK; PMID 26740381, 10734104, 9364936, 9405404, 16189514]
6. Ccl12 (C-C motif chemokine 12) acts on Ackr4 [CellTalkDB, Cellinker, DIP, Fantom5, HPRD, InnateDB, Ramilowski2015, SPIKE, connectomeDB2020, iTALK; PMID 10734104, 9364936, 9405404, 16189514]
7. Ccl25 (C-C motif chemokine 25) activates Ackr4 [CellChatDB, CellPhoneDB, CellTalkDB, EMBRACE, Fantom5, Guide2Pharma, HPRD, ICELLNET, InnateDB, KEGG, Ramilowski2015, SIGNOR, connectomeDB2020, iTALK, scConnect; PMID 23341447, 10706668, 22633458, 11]
8. Cxcl13 (C-X-C motif chemokine 13) acts on Ackr4 [CellPhoneDB, CellTalkDB, Fantom5, HPRD, ICELLNET, Ramilowski2015, connectomeDB2020, iTALK; PMID 10706668, 22633458, 706668]
9. Ccl20 (C-C motif chemokine 20) acts on Ackr4 [Cellinker, connectomeDB2020; PMID 32480426, 32533638]
10. Signalling regulators without a cited paper, each activates Ackr4: Ccl1 [CellChatDB, KEGG]; Scyl1 [KEGG]